Pyrimidine biosynthesis in Flagellimonas CMM7

Genome GCF_021390195.1 (Bacteroidota); 9 of 10 orthologous groups present.

- PyrB, Asparta (COG0540; Hte carbamoyltransferase, catalytic subunit): LV704_RS01335 (WP_163423403.1, 308 aa)
- AllB, Dihydroorotase (COG0044; EC 3.5.2.3): LV704_RS10755 (WP_163420242.1, 444 aa), LV704_RS19000 (WP_163422107.1, 417 aa)
  (S)-dihydroorotate + H2O = N-carbamoyl-L-aspartate + H(+)
- PyrD, Dihydroorotate dehydrogenase (COG0167; EC 1.3.5.2): LV704_RS14505 (WP_163422999.1, 350 aa)
  (S)-dihydroorotate + a quinone = orotate + a quinol
- PyrE, Orotate phosphoribosyltransferase (COG0461; EC 2.4.2.10): LV704_RS03285 (WP_163421758.1, 212 aa)
  orotidine 5'-phosphate + diphosphate = orotate + 5-phospho-alpha-D-ribose 1-diphosphate
- PyrF, Orotidine-5'-phosphate decarboxylase (COG0284; EC 4.1.1.23): LV704_RS14245 (WP_163422952.1, 272 aa)
  orotidine 5'-phosphate + H(+) = UMP + CO2
- Adk, Adenylate kinase (COG0563; EC 2.7.4.3): LV704_RS12385 (WP_163423613.1, 368 aa)
  AMP + ATP = 2 ADP
- PyrH, Uridylate kinase (COG0528; EC 2.7.4.22): LV704_RS05170 (WP_163421409.1, 235 aa)
  UMP + ATP = UDP + ADP
- Ndk, Nucleoside diphosphate kinase (COG0105; EC 2.7.4.6): LV704_RS15045 (WP_163423097.1, 139 aa)
  (1) a ribonucleoside 5'-diphosphate + ATP = a ribonucleoside 5'-triphosphate + ADP. (2) a 2'-deoxyribonucleoside 5'-diphosphate + ATP = a 2'-deoxyribonucleoside 5'-triphosphate + ADP
- PyrG, CTP synthase (UTP-ammonia lyase) (COG0504; EC 6.3.4.2): LV704_RS01585 (WP_163423356.1, 544 aa)
  UTP + L-glutamine + ATP + H2O = CTP + L-glutamate + ADP + phosphate + 2 H(+)
Not found in this genome: PyrC (COG0418)
